Carbon fixation pathways in prokaryotes - Marilutibacter maris
KEGG pathway lmb00720
Organism: Marilutibacter maris (Prokaryotes > Bacteria > other Gammaproteobacteria > Marilutibacter)
Genes are placed on KEGG's reference pathway by orthology. The organism may not use every step.
Class: Metabolism > Energy metabolism

Carbon fixation is an important pathway for autotrophs living in various environments. Plants and cyanobacteria fix CO2 as organic compounds using solar energy mainly by the reductive pentose phosphate cycle (also called Calvin cycle, Calvin-Benson cycle, or Calvin-Benson-Bassham cycle). There are, at least, five additional carbon fixation pathways known to exist in autotrophic bacteria and archaea, which differ in reducing compounds, energy source, and oxygen sensitivity of enzymes. (i) The reductive citric acid cycle (Arnon-Buchanan cycle) is found in microaerophiles and anaerobes, such as green sulfur bacteria. In one complete turn of this cycle, four molecules of CO2 are fixed by the enzymes that are sensitive to oxygen, resulting in the production of one molecule of oxaloacetate, which is itself an intermediate of the cycle. (ii) The reductive acetyl-CoA pathway (Wood-Ljungdahl pathway) is found in strictly anaerobic bacteria and archaea (Proteobacteria, Planctomycetes, Spirochaetes, and Euryarchaeota), some of which are methane-forming. A bifunctional enzyme, carbon monoxide dehydrogenase/acetyl-CoA synthase, catalyzes the reactions from CO2 to CO and from CO2 to a methyl group, and then to generate acetyl-CoA. (iii) The 3-hydroxypropionate bicycle is found in some green non-sulphur bacteria of the family Chloroflexaceae. In one complete turn of this bicycle, three molecules of bicarbonate are converted into one molecule of pyruvate. In addition, this bicycle provides the secondary benefit of useful intermediates for biosynthesis: acetyl-CoA, glyoxylate, and succinyl-CoA. (iv) The hydroxypropionate-hydroxybutyrate cycle is found in aerobic Crenarchaeota, Acidianus, Metallosphaera, and Sulfolobales. Some of the intermediates and the carboxylation reactions are the same as in the 3-hydroxypropionate bicycle. One complete turn of this cycle generates two molecules of acetyl-CoA, one of which is reutilized in the the cycle and the other is removed for cell material biosynthesis. (v) The dicarboxylate-hydroxybutyrate cycle was named after its intermediates: succinate (a kind of dicarboxylate) and hydroxybutyrate. This cycle has been found only in Ignicoccus hospitals, a strictly anaerobic hyperthermophilic archaea. Recent genome study suggests that this cycle may exist in Desulfurococcales (to which Ignicoccus belongs) and Thermoproteales (a taxon close to the origin of archaea). The first half of the cycle, from acetyl-CoA to succinate-CoA, corresponds to the reductive citric acid cycle and the latter half of the cycle, from succinate-CoA to two molecules of acetyl-CoA, corresponds to the hydroxypropionate-hydroxybutyrate cycle.

Reductive citrate cycle (Arnon-Buchanan cycle) (module M00173, partly present)
1) Acetyl-CoA => Pyruvate. Reaction R01196 or R10866. No gene is listed for this step.
2) Pyruvate => Phosphoenolpyruvate. ATP + Pyruvate + H2O <=> AMP + Phosphoenolpyruvate + Orthophosphate (R00199, EC 2.7.9.2). Catalysed by pyruvate, water dikinase: C9I47_1601.
3) Phosphoenolpyruvate => Oxaloacetate. Orthophosphate + Oxaloacetate <=> H2O + Phosphoenolpyruvate + CO2 (R00345, EC 4.1.1.31). Catalysed by phosphoenolpyruvate carboxylase: C9I47_3004.
4) Oxaloacetate => (S)-Malate. (S)-Malate + NAD+ <=> Oxaloacetate + NADH + H+ (R00342, EC 1.1.1.37). Catalysed by malate dehydrogenase: C9I47_2301.
5) (S)-Malate <=> Fumarate. (S)-Malate <=> Fumarate + H2O (R01082, EC 4.2.1.2). Catalysed by fumarate hydratase, class I: C9I47_1746; fumarate hydratase, class II: C9I47_1469.
6) Fumarate <=> Succinate. Quinone + Succinate <=> Hydroquinone + Fumarate (R02164, EC 1.3.5.1). Catalysed by succinate dehydrogenase flavoprotein subunit: C9I47_1726; succinate dehydrogenase iron-sulfur subunit: C9I47_1725; succinate dehydrogenase cytochrome b subunit: C9I47_1728; succinate dehydrogenase membrane anchor subunit: C9I47_1727.
7) Succinate => Succinyl-CoA. ATP + Succinate + CoA <=> ADP + Orthophosphate + Succinyl-CoA (R00405, EC 6.2.1.5). Catalysed by succinyl-CoA synthetase alpha subunit: C9I47_2567; succinyl-CoA synthetase beta subunit: C9I47_2568.
8) Succinyl-CoA => 2-Oxoglutarate. Reaction R01197. No gene is listed for this step.
9) 2-Oxoglutarate => Isocitrate. Isocitrate + NADP+ <=> 2-Oxoglutarate + CO2 + NADPH + H+ (R00267, EC 1.1.1.42). Catalysed by isocitrate dehydrogenase: C9I47_0120.
10) Isocitrate => cis-Aconitate. Isocitrate <=> cis-Aconitate + H2O (R01900, EC 4.2.1.3). Catalysed by aconitate hydratase 2 / 2-methylisocitrate dehydratase: C9I47_1548; aconitate hydratase A / 2-methylisocitrate dehydratase: C9I47_1547.
11) cis-Aconitate => Citrate. Citrate <=> cis-Aconitate + H2O (R01325, EC 4.2.1.3). Catalysed by aconitate hydratase 2 / 2-methylisocitrate dehydratase: C9I47_1548; aconitate hydratase A / 2-methylisocitrate dehydratase: C9I47_1547.
12) Citrate => (3S)-Citryl-CoA. Reaction R01322. No gene is listed for this step.
13) (3S)-Citryl-CoA => Oxaloacetate + Acetyl-CoA. Reaction R00354. No gene is listed for this step.

Further reactions
Acetyl-CoA => Malonyl-CoA. ATP + Acetyl-CoA + HCO3- <=> ADP + Orthophosphate + Malonyl-CoA (R00742, EC 6.4.1.2). Catalysed by acetyl-CoA carboxylase, biotin carboxylase subunit: C9I47_2815; acetyl-CoA carboxylase carboxyl transferase subunit alpha: C9I47_1098; acetyl-CoA carboxylase carboxyl transferase subunit beta: C9I47_1341; acetyl-CoA carboxylase biotin carboxyl carrier protein: C9I47_2814.
Acetoacetyl-CoA => Acetyl-CoA. 2 Acetyl-CoA <=> CoA + Acetoacetyl-CoA (R00238, EC 2.3.1.9). Catalysed by acetyl-CoA C-acetyltransferase: C9I47_1880, C9I47_0162.
10-Formyltetrahydrofolate => 5,10-Methenyltetrahydrofolate. 5,10-Methenyltetrahydrofolate + H2O <=> 10-Formyltetrahydrofolate + H+ (R01655, EC 3.5.4.9). Catalysed by methylenetetrahydrofolate dehydrogenase (NADP+) / methenyltetrahydrofolate cyclohydrolase: C9I47_1612.
5,10-Methenyltetrahydrofolate => 5,10-Methylenetetrahydrofolate. 5,10-Methylenetetrahydrofolate + NADP+ <=> 5,10-Methenyltetrahydrofolate + NADPH (R01220, EC 1.5.1.5). Catalysed by methylenetetrahydrofolate dehydrogenase (NADP+) / methenyltetrahydrofolate cyclohydrolase: C9I47_1612.
5,10-Methylenetetrahydrofolate => 5-Methyltetrahydrofolate. 5-Methyltetrahydrofolate + NAD+ <=> 5,10-Methylenetetrahydrofolate + NADH + H+ (R07168, EC 1.5.1.54). Catalysed by methylenetetrahydrofolate reductase (NADH): C9I47_2624.
Acetate => Acetyl-CoA. ATP + Acetate + CoA <=> AMP + Diphosphate + Acetyl-CoA (R00235, EC 6.2.1.1). Catalysed by acetyl-CoA synthetase: C9I47_0209.
